# Protein modification > phosphorylation > TKL protein kinase superfamily > receptor-like protein kinase (RLCK-IV)

Organism: Lupinus albus
Source: MapMan bin assignment (PLAZA 5.0)

Genes assigned to this bin (6):
Lalb_Chr18g0050631 Lalb_Chr07g0179321 Lalb_Chr15g0082631 Lalb_Chr17g0339431 Lalb_Chr04g0252411 Lalb_Chr10g0103181

Identifier: 18.4.1.34
Parent bin: Protein modification > phosphorylation > TKL protein kinase superfamily
